Glycerophospholipid metabolism in Xanthomonas campestris pv campestris str ATCC 33913 (part 1 of 2)
Subsystem of EMBL GEMs Xanthomonas campestris pv campestris str ATCC 33913, a genome-scale metabolic model of Xanthomonas campestris pv campestris str ATCC 33913. It holds 170 reactions and 26 genes.
The model file names no subsystems; reactions are grouped by the subsystem or pathway that their identifiers have in BiGG, VMH, KEGG or MetaCyc, so a group may be only a fragment of its pathway.

1. 2-acyl-glycerophospho-ethanolamine acyltransferase (n-C14:1) (2AGPEAT141)
   2-Acyl-sn-glycero-3-phosphoethanolamine (n-C14:1) + ATP + Tetradecenoate (n-C14:1) => AMP + Phosphatidylethanolamine (ditetradec-7-enoyl, n-C14:1) + Diphosphate  (cytosol)
   Genes: NP_635885.1 or NP_635897.1

2. 2-acyl-glycerophospho-glycerol acyltransferase (n-C14:1) (2AGPGAT141)
   2-Acyl-sn-glycero-3-phosphoglycerol (n-C14:1) + ATP + Tetradecenoate (n-C14:1) => AMP + Phosphatidylglycerol (ditetradec-7-enoyl, n-C14:1) + Diphosphate  (cytosol)
   Genes: NP_635885.1 or NP_635897.1

3. Lysophospholipase L2 (2-acylglycerophosphoethanolamine, n-C12:0) (LPLIPAL2E120)
   2-Acyl-sn-glycero-3-phosphoethanolamine (n-C12:0) + H2O => Dodecanoate (n-C12:0) + Sn-Glycero-3-phosphoethanolamine + H+  (cytosol)
   Genes: NP_635892.1

4. 2-acyl-glycerophospho-ethanolamine acyltransferase (n-C12:0) (2AGPEAT120)
   2-Acyl-sn-glycero-3-phosphoethanolamine (n-C12:0) + ATP + Dodecanoate (n-C12:0) => AMP + Phosphatidylethanolamine (didodecanoyl, n-C12:0) + Diphosphate  (cytosol)
   Genes: NP_635885.1 or NP_635897.1

5. 2-acyl-glycerophospho-glycerol acyltransferase (n-C12:0) (2AGPGAT120)
   2-Acyl-sn-glycero-3-phosphoglycerol (n-C12:0) + ATP + Dodecanoate (n-C12:0) => AMP + Phosphatidylglycerol (didodecanoyl, n-C12:0) + Diphosphate  (cytosol)
   Genes: NP_635885.1 or NP_635897.1

6. Glycerophosphodiester phosphodiesterase (Glycerophosphoethanolamine) (GPDDA2), EC 3.1.4.46
   Sn-Glycero-3-phosphoethanolamine + H2O => Ethanolamine + Glycerol 3-phosphate + H+  (cytosol)
   Genes: NP_635447.1 or NP_636417.1 or NP_639395.1 or NP_639568.1

7. Glycerol-3-phosphate acyltransferase (C12:0) (G3PAT120), EC 2.3.1.15
   Dodecanoyl-ACP (n-C12:0ACP) + Glycerol 3-phosphate => 1-dodecanoyl-sn-glycerol 3-phosphate + Acyl carrier protein  (cytosol)
   Genes: NP_639467.1

8. 1-tetradecanoyl-sn-glycerol 3-phosphate O-acyltransferase (n-C12:0) (AGPAT120), EC 2.3.1.51
   1-dodecanoyl-sn-glycerol 3-phosphate + Dodecanoyl-ACP (n-C12:0ACP) => Acyl carrier protein + 1,2-didodecanoyl-sn-glycerol 3-phosphate  (cytosol)
   Genes: NP_639349.1

9. CDP-diacylglycerol synthetase (n-C12:0) (DASYN120), EC 2.7.7.41
   CTP + H+ + 1,2-didodecanoyl-sn-glycerol 3-phosphate => CDP-1,2-didodecanoylglycerol + Diphosphate  (cytosol)
   Genes: NP_635898.1 or NP_636742.1

10. CDP-Diacylglycerol pyrophostatase (n-C12:0) (CDAPPA120), EC 3.6.1.26
   CDP-1,2-didodecanoylglycerol + H2O => CMP + 2 H+ + 1,2-didodecanoyl-sn-glycerol 3-phosphate  (cytosol)
   Genes: NP_637064.1

11. Phosphatidate phosphatase (n-C12:0) (PAPA120)
   H2O + 1,2-didodecanoyl-sn-glycerol 3-phosphate => 1,2-Diacyl-sn-glycerol (didodecanoyl, n-C12:0) + Phosphate  (cytosol)
   Genes: NP_636344.1

12. Diacylglycerol kinase (n-C12:0) (DAGK120)
   1,2-Diacyl-sn-glycerol (didodecanoyl, n-C12:0) + ATP => ADP + H+ + 1,2-didodecanoyl-sn-glycerol 3-phosphate  (cytosol)
   Genes: NP_636173.1

13. Phosphatidylglycerol synthase (n-C12:0) (PGSA120), EC 2.7.8.5
   CDP-1,2-didodecanoylglycerol + Glycerol 3-phosphate => CMP + H+ + Phosphatidylglycerophosphate (didodecanoyl, n-C12:0)  (cytosol)
   Genes: NP_637475.1

14. Phosphatidylglycerol phosphate phosphatase (n-C14:0) (PGPP120), EC 3.1.3.27
   H2O + Phosphatidylglycerophosphate (didodecanoyl, n-C12:0) => Phosphatidylglycerol (didodecanoyl, n-C12:0) + Phosphate  (cytosol)
   Genes: NP_636344.1

15. Phosphatidylserine syntase (n-C12:0) (PSSA120), EC 2.7.8.8
   CDP-1,2-didodecanoylglycerol + L-Serine => CMP + H+ + Phosphatidylserine (didodecanoyl, n-C12:0)  (cytosol)
   Genes: NP_636033.1

16. Phosphatidylserine decarboxylase (n-C12:0) (PSD120), EC 4.1.1.65
   H+ + Phosphatidylserine (didodecanoyl, n-C12:0) => CO2 + Phosphatidylethanolamine (didodecanoyl, n-C12:0)  (cytosol)
   Genes: NP_637903.1

17. Glycerol-3-phosphate acyltransferase (C14:0) (G3PAT140), EC 2.3.1.15
   Glycerol 3-phosphate + Myristoyl-ACP (n-C14:0ACP) => 1-tetradecanoyl-sn-glycerol 3-phosphate + Acyl carrier protein  (cytosol)

18. 1-tetradecanoyl-sn-glycerol 3-phosphate O-acyltransferase (n-C14:0) (AGPAT140), EC 2.3.1.51
   1-tetradecanoyl-sn-glycerol 3-phosphate + Myristoyl-ACP (n-C14:0ACP) => Acyl carrier protein + 1,2-ditetradecanoyl-sn-glycerol 3-phosphate  (cytosol)
   Genes: NP_639349.1

19. CDP-diacylglycerol synthetase (n-C14:0) (DASYN140), EC 2.7.7.41
   CTP + H+ + 1,2-ditetradecanoyl-sn-glycerol 3-phosphate => CDP-1,2-ditetradecanoylglycerol + Diphosphate  (cytosol)
   Genes: NP_635898.1 or NP_636742.1

20. CDP-Diacylglycerol pyrophostatase (n-C14:0) (CDAPPA140), EC 3.6.1.26
   CDP-1,2-ditetradecanoylglycerol + H2O => CMP + 2 H+ + 1,2-ditetradecanoyl-sn-glycerol 3-phosphate  (cytosol)
   Genes: NP_637064.1

21. Phosphatidate phosphatase (n-C14:0) (PAPA140)
   H2O + 1,2-ditetradecanoyl-sn-glycerol 3-phosphate => 1,2-Diacyl-sn-glycerol (ditetradecanoyl, n-C14:0) + Phosphate  (cytosol)
   Genes: NP_636344.1

22. Diacylglycerol kinase (n-C14:0) (DAGK140)
   1,2-Diacyl-sn-glycerol (ditetradecanoyl, n-C14:0) + ATP => ADP + H+ + 1,2-ditetradecanoyl-sn-glycerol 3-phosphate  (cytosol)
   Genes: NP_636173.1

23. Phosphatidylglycerol synthase (n-C14:0) (PGSA140)
   CDP-1,2-ditetradecanoylglycerol + Glycerol 3-phosphate => CMP + H+ + Phosphatidylglycerophosphate (ditetradecanoyl, n-C14:0)  (cytosol)
   Genes: NP_637475.1

24. Phosphatidylglycerol phosphate phosphatase (n-C14:0) (PGPP140)
   H2O + Phosphatidylglycerophosphate (ditetradecanoyl, n-C14:0) => Phosphatidylglycerol (ditetradecanoyl, n-C14:0) + Phosphate  (cytosol)
   Genes: NP_636344.1

25. Glycerol-3-phosphate acyltransferase (C14:1) (G3PAT141), EC 2.3.1.15
   Glycerol 3-phosphate + Cis-tetradec-7-enoyl-[acyl-carrier protein] (n-C14:1) => 1-tetradec-7-enoyl-sn-glycerol 3-phosphate + Acyl carrier protein  (cytosol)

26. 1-tetradec-7-enoyl-sn-glycerol 3-phosphate O-acyltransferase (n-C14:1) (AGPAT141), EC 2.3.1.51
   1-tetradec-7-enoyl-sn-glycerol 3-phosphate + Cis-tetradec-7-enoyl-[acyl-carrier protein] (n-C14:1) => Acyl carrier protein + 1,2-ditetradec-7-enoyl-sn-glycerol 3-phosphate  (cytosol)
   Genes: NP_639349.1

27. CDP-diacylglycerol synthetase (n-C14:1) (DASYN141), EC 2.7.7.41
   CTP + H+ + 1,2-ditetradec-7-enoyl-sn-glycerol 3-phosphate => CDP-1,2-ditetradec-7-enoylglycerol + Diphosphate  (cytosol)
   Genes: NP_635898.1 or NP_636742.1

28. CDP-Diacylglycerol pyrophostatase (n-C14:1) (CDAPPA141), EC 3.6.1.26
   CDP-1,2-ditetradec-7-enoylglycerol + H2O => CMP + 2 H+ + 1,2-ditetradec-7-enoyl-sn-glycerol 3-phosphate  (cytosol)
   Genes: NP_637064.1

29. Phosphatidate phosphatase (n-C14:1) (PAPA141)
   H2O + 1,2-ditetradec-7-enoyl-sn-glycerol 3-phosphate => 1,2-Diacyl-sn-glycerol (ditetradec-7-enoyl, n-C14:1) + Phosphate  (cytosol)
   Genes: NP_636344.1

30. Diacylglycerol kinase (n-C14:1) (DAGK141)
   1,2-Diacyl-sn-glycerol (ditetradec-7-enoyl, n-C14:1) + ATP => ADP + H+ + 1,2-ditetradec-7-enoyl-sn-glycerol 3-phosphate  (cytosol)
   Genes: NP_636173.1

31. Phosphatidylglycerol synthase (n-C14:1) (PGSA141)
   CDP-1,2-ditetradec-7-enoylglycerol + Glycerol 3-phosphate => CMP + H+ + Phosphatidylglycerophosphate (ditetradec-7-enoyl, n-C14:1)  (cytosol)
   Genes: NP_637475.1

32. Phosphatidylglycerol phosphate phosphatase (n-C14:1) (PGPP141)
   H2O + Phosphatidylglycerophosphate (ditetradec-7-enoyl, n-C14:1) => Phosphatidylglycerol (ditetradec-7-enoyl, n-C14:1) + Phosphate  (cytosol)
   Genes: NP_636344.1

33. Glycerol-3-phosphate acyltransferase (C16:0) (G3PAT160), EC 2.3.1.15
   Glycerol 3-phosphate + Palmitoyl-ACP (n-C16:0ACP) => 1-hexadecanoyl-sn-glycerol 3-phosphate + Acyl carrier protein  (cytosol)
   Genes: NP_639467.1

34. 1-hexadecanoyl-sn-glycerol 3-phosphate O-acyltransferase (n-C16:0) (AGPAT160), EC 2.3.1.51
   1-hexadecanoyl-sn-glycerol 3-phosphate + Palmitoyl-ACP (n-C16:0ACP) => Acyl carrier protein + 1,2-dihexadecanoyl-sn-glycerol 3-phosphate  (cytosol)
   Genes: NP_639349.1

35. CDP-diacylglycerol synthetase (n-C16:0) (DASYN160), EC 2.7.7.41
   CTP + H+ + 1,2-dihexadecanoyl-sn-glycerol 3-phosphate => CDP-1,2-dihexadecanoylglycerol + Diphosphate  (cytosol)
   Genes: NP_635898.1 or NP_636742.1

36. CDP-Diacylglycerol pyrophostatase (n-C16:0) (CDAPPA160), EC 3.6.1.26
   CDP-1,2-dihexadecanoylglycerol + H2O => CMP + 2 H+ + 1,2-dihexadecanoyl-sn-glycerol 3-phosphate  (cytosol)
   Genes: NP_637064.1

37. Phosphatidate phosphatase (n-C16:0) (PAPA160), EC 3.1.3.4
   H2O + 1,2-dihexadecanoyl-sn-glycerol 3-phosphate => 1,2-Diacyl-sn-glycerol (dihexadecanoyl, n-C16:0) + Phosphate  (cytosol)
   Genes: NP_636333.1 or NP_636344.1

38. Diacylglycerol kinase (n-C16:0) (DAGK160), EC 2.7.1.107
   1,2-Diacyl-sn-glycerol (dihexadecanoyl, n-C16:0) + ATP => ADP + H+ + 1,2-dihexadecanoyl-sn-glycerol 3-phosphate  (cytosol)
   Genes: NP_636173.1

39. CDPPT160
   CDP-1,2-dihexadecanoylglycerol + Myo-Inositol => CMP + H+ + Phosphatidyl 1D myo inositol  (cytosol)

40. Phosphatidylglycerol synthase (n-C16:0) (PGSA160), EC 2.7.8.5
   CDP-1,2-dihexadecanoylglycerol + Glycerol 3-phosphate => CMP + H+ + Phosphatidylglycerophosphate (dihexadecanoyl, n-C16:0)  (cytosol)
   Genes: NP_637475.1

41. Phosphatidylglycerol phosphate phosphatase (n-C16:0) (PGPP160), EC 3.1.3.27
   H2O + Phosphatidylglycerophosphate (dihexadecanoyl, n-C16:0) => Phosphatidylglycerol (dihexadecanoyl, n-C16:0) + Phosphate  (cytosol)
   Genes: NP_636344.1

42. Phosphatidylserine syntase (n-C16:0) (PSSA160), EC 2.7.8.8
   CDP-1,2-dihexadecanoylglycerol + L-Serine => CMP + H+ + Phosphatidylserine (dihexadecanoyl, n-C16:0)  (cytosol)
   Genes: NP_636033.1

43. Phosphatidylserine decarboxylase (n-C16:0) (PSD160), EC 4.1.1.65
   H+ + Phosphatidylserine (dihexadecanoyl, n-C16:0) => CO2 + Phosphatidylethanolamine (dihexadecanoyl, n-C16:0)  (cytosol)
   Genes: NP_637903.1

44. Glycerol-3-phosphate acyltransferase (C16:1) (G3PAT161), EC 2.3.1.15
   Glycerol 3-phosphate + Cis-hexadec-9-enoyl-[acyl-carrier protein] (n-C16:1) => 1-hexadec-9-enoyl-sn-glycerol 3-phosphate + Acyl carrier protein  (cytosol)
   Genes: NP_639467.1

45. 1-hexadec-7-enoyl-sn-glycerol 3-phosphate O-acyltransferase (n-C16:1) (AGPAT161), EC 2.3.1.51
   1-hexadec-9-enoyl-sn-glycerol 3-phosphate + Cis-hexadec-9-enoyl-[acyl-carrier protein] (n-C16:1) => Acyl carrier protein + 1,2-dihexadec-9-enoyl-sn-glycerol 3-phosphate  (cytosol)
   Genes: NP_639349.1

46. CDP-diacylglycerol synthetase (n-C16:1) (DASYN161), EC 2.7.7.41
   CTP + H+ + 1,2-dihexadec-9-enoyl-sn-glycerol 3-phosphate => CDP-1,2-dihexadec-9-enoylglycerol + Diphosphate  (cytosol)
   Genes: NP_635898.1 or NP_636742.1

47. CDP-Diacylglycerol pyrophostatase (n-C16:1) (CDAPPA161), EC 3.6.1.26
   CDP-1,2-dihexadec-9-enoylglycerol + H2O => CMP + 2 H+ + 1,2-dihexadec-9-enoyl-sn-glycerol 3-phosphate  (cytosol)
   Genes: NP_637064.1

48. Phosphatidate phosphatase (n-C16:1) (PAPA161)
   H2O + 1,2-dihexadec-9-enoyl-sn-glycerol 3-phosphate => 1,2-Diacyl-sn-glycerol (dihexadec-9-enoyl, n-C16:1) + Phosphate  (cytosol)
   Genes: NP_636344.1

49. Diacylglycerol kinase (n-C16:1) (DAGK161)
   1,2-Diacyl-sn-glycerol (dihexadec-9-enoyl, n-C16:1) + ATP => ADP + H+ + 1,2-dihexadec-9-enoyl-sn-glycerol 3-phosphate  (cytosol)
   Genes: NP_636173.1

50. Phosphatidylglycerol synthase (n-C16:1) (PGSA161), EC 2.7.8.5
   CDP-1,2-dihexadec-9-enoylglycerol + Glycerol 3-phosphate => CMP + H+ + Phosphatidylglycerophosphate (dihexadec-9-enoyl, n-C16:1)  (cytosol)
   Genes: NP_637475.1

51. Phosphatidylglycerol phosphate phosphatase (n-C16:1) (PGPP161), EC 3.1.3.27
   H2O + Phosphatidylglycerophosphate (dihexadec-9-enoyl, n-C16:1) => Phosphatidylglycerol (dihexadec-9-enoyl, n-C16:1) + Phosphate  (cytosol)
   Genes: NP_636344.1

52. Phosphatidylserine syntase (n-C16:1) (PSSA161), EC 2.7.8.8
   CDP-1,2-dihexadec-9-enoylglycerol + L-Serine => CMP + H+ + Phosphatidylserine (dihexadec-9-enoyl, n-C16:1)  (cytosol)
   Genes: NP_636033.1

53. Phosphatidylserine decarboxylase (n-C16:1) (PSD161), EC 4.1.1.65
   H+ + Phosphatidylserine (dihexadec-9-enoyl, n-C16:1) => CO2 + Phosphatidylethanolamine (dihexadec-9enoyl, n-C16:1)  (cytosol)
   Genes: NP_637903.1

54. Glycerol-3-phosphate acyltransferase (C18:0) (G3PAT180), EC 2.3.1.15
   Glycerol 3-phosphate + Octadecanoyl-ACP (n-C18:0ACP) => 1-octadecanoyl-sn-glycerol 3-phosphate + Acyl carrier protein  (cytosol)
   Genes: NP_639467.1

55. 1-octadecanoyl-sn-glycerol 3-phosphate O-acyltransferase (n-C18:0) (AGPAT180), EC 2.3.1.51
   1-octadecanoyl-sn-glycerol 3-phosphate + Octadecanoyl-ACP (n-C18:0ACP) => Acyl carrier protein + 1,2-dioctadecanoyl-sn-glycerol 3-phosphate  (cytosol)
   Genes: NP_639349.1

56. CDP-diacylglycerol synthetase (n-C18:0) (DASYN180), EC 2.7.7.41
   CTP + H+ + 1,2-dioctadecanoyl-sn-glycerol 3-phosphate => CDP-1,2-dioctadecanoylglycerol + Diphosphate  (cytosol)
   Genes: NP_635898.1 or NP_636742.1

57. CDP-Diacylglycerol pyrophostatase (n-C18:0) (CDAPPA180), EC 3.6.1.26
   CDP-1,2-dioctadecanoylglycerol + H2O => CMP + 2 H+ + 1,2-dioctadecanoyl-sn-glycerol 3-phosphate  (cytosol)
   Genes: NP_637064.1

58. Phosphatidate phosphatase (n-C18:0) (PAPA180)
   H2O + 1,2-dioctadecanoyl-sn-glycerol 3-phosphate => 1,2-Diacyl-sn-glycerol (dioctadecanoyl, n-C18:0) + Phosphate  (cytosol)
   Genes: NP_636344.1

59. Diacylglycerol kinase (n-C18:0) (DAGK180)
   1,2-Diacyl-sn-glycerol (dioctadecanoyl, n-C18:0) + ATP => ADP + H+ + 1,2-dioctadecanoyl-sn-glycerol 3-phosphate  (cytosol)
   Genes: NP_636173.1

60. Phosphatidylglycerol synthase (n-C18:0) (PGSA180), EC 2.7.8.5
   CDP-1,2-dioctadecanoylglycerol + Glycerol 3-phosphate => CMP + H+ + Phosphatidylglycerophosphate (dioctadecanoyl, n-C18:0)  (cytosol)
   Genes: NP_637475.1

61. Phosphatidylglycerol phosphate phosphatase (n-C18:0) (PGPP180), EC 3.1.3.27
   H2O + Phosphatidylglycerophosphate (dioctadecanoyl, n-C18:0) => Phosphatidylglycerol (dioctadecanoyl, n-C18:0) + Phosphate  (cytosol)
   Genes: NP_636344.1

62. Phosphatidylserine syntase (n-C18:0) (PSSA180), EC 2.7.8.8
   CDP-1,2-dioctadecanoylglycerol + L-Serine => CMP + H+ + Phosphatidylserine (dioctadecanoyl, n-C18:0)  (cytosol)
   Genes: NP_636033.1

63. Phosphatidylserine decarboxylase (n-C18:0) (PSD180), EC 4.1.1.65
   H+ + Phosphatidylserine (dioctadecanoyl, n-C18:0) => CO2 + Phosphatidylethanolamine (dioctadecanoyl, n-C18:0)  (cytosol)
   Genes: NP_637903.1

64. Glycerol-3-phosphate acyltransferase (C18:1) (G3PAT181), EC 2.3.1.15
   Glycerol 3-phosphate + Cis-octadec-11-enoyl-[acyl-carrier protein] (n-C18:1) => 1-octadec-11-enoyl-sn-glycerol 3-phosphate + Acyl carrier protein  (cytosol)
   Genes: NP_639467.1

65. 1-octadec-7-enoyl-sn-glycerol 3-phosphate O-acyltransferase (n-C18:1) (AGPAT181), EC 2.3.1.51
   1-octadec-11-enoyl-sn-glycerol 3-phosphate + Cis-octadec-11-enoyl-[acyl-carrier protein] (n-C18:1) => Acyl carrier protein + 1,2-dioctadec-11-enoyl-sn-glycerol 3-phosphate  (cytosol)
   Genes: NP_639349.1

66. CDP-diacylglycerol synthetase (n-C18:1) (DASYN181), EC 2.7.7.41
   CTP + H+ + 1,2-dioctadec-11-enoyl-sn-glycerol 3-phosphate => CDP-1,2-dioctadec-11-enoylglycerol + Diphosphate  (cytosol)
   Genes: NP_635898.1 or NP_636742.1

67. CDP-Diacylglycerol pyrophostatase (n-C18:1) (CDAPPA181), EC 3.6.1.26
   CDP-1,2-dioctadec-11-enoylglycerol + H2O => CMP + 2 H+ + 1,2-dioctadec-11-enoyl-sn-glycerol 3-phosphate  (cytosol)
   Genes: NP_637064.1

68. Phosphatidate phosphatase (n-C18:1) (PAPA181)
   H2O + 1,2-dioctadec-11-enoyl-sn-glycerol 3-phosphate => 1,2-Diacyl-sn-glycerol (dioctadec-11-enoyl, n-C18:1) + Phosphate  (cytosol)
   Genes: NP_636344.1

69. Diacylglycerol kinase (n-C18:1) (DAGK181)
   1,2-Diacyl-sn-glycerol (dioctadec-11-enoyl, n-C18:1) + ATP => ADP + H+ + 1,2-dioctadec-11-enoyl-sn-glycerol 3-phosphate  (cytosol)
   Genes: NP_636173.1

70. Phosphatidylglycerol synthase (n-C18:1) (PGSA181), EC 2.7.8.5
   CDP-1,2-dioctadec-11-enoylglycerol + Glycerol 3-phosphate => CMP + H+ + Phosphatidylglycerophosphate (dioctadec-11-enoyl, n-C18:1)  (cytosol)
   Genes: NP_637475.1

71. Phosphatidylglycerol phosphate phosphatase (n-C18:1) (PGPP181), EC 3.1.3.27
   H2O + Phosphatidylglycerophosphate (dioctadec-11-enoyl, n-C18:1) => Phosphatidylglycerol (dioctadec-11-enoyl, n-C18:1) + Phosphate  (cytosol)
   Genes: NP_636344.1

72. Phosphatidylserine syntase (n-C18:1) (PSSA181), EC 2.7.8.8
   CDP-1,2-dioctadec-11-enoylglycerol + L-Serine => CMP + H+ + Phosphatidylserine (dioctadec-11-enoyl, n-C18:1)  (cytosol)
   Genes: NP_636033.1

73. Phosphatidylserine decarboxylase (n-C18:1) (PSD181), EC 4.1.1.65
   H+ + Phosphatidylserine (dioctadec-11-enoyl, n-C18:1) => CO2 + Phosphatidylethanolamine (dioctadec-11-enoyl, n-C18:1)  (cytosol)
   Genes: NP_637903.1

74. Glycerol-3-phosphate dehydrogenase (NAD) (G3PD1), EC 1.1.1.94
   Glycerol 3-phosphate + NAD+ <=> Dihydroxyacetone phosphate + H+ + NADH  (cytosol)
   Genes: NP_637382.1

75. Glycerol-3-phosphate dehydrogenase (NADP) (G3PD2_1), EC 1.1.1.94
   Dihydroxyacetone phosphate + H+ + NADPH => Glycerol 3-phosphate + NADP+  (cytosol)
   Genes: NP_635599.1

76. Lysophospholipase L2 (2-acylglycerophosphoethanolamine, n-C16:0) (LPLIPAL2E160), EC 3.1.1.5
   2-Acyl-sn-glycero-3-phosphoethanolamine (n-C16:0) + H2O => Sn-Glycero-3-phosphoethanolamine + H+ + Hexadecanoate (n-C16:0)  (cytosol)
   Genes: NP_635892.1

77. 2-acyl-glycerophospho-ethanolamine acyltransferase (n-C16:0) (2AGPEAT160), EC 2.3.1.40
   2-Acyl-sn-glycero-3-phosphoethanolamine (n-C16:0) + ATP + Hexadecanoate (n-C16:0) => AMP + Phosphatidylethanolamine (dihexadecanoyl, n-C16:0) + Diphosphate  (cytosol)
   Genes: NP_635885.1 or NP_635897.1

78. 2-acyl-glycerophospho-glycerol acyltransferase (n-C16:0) (2AGPGAT160)
   2-Acyl-sn-glycero-3-phosphoglycerol (n-C16:0) + ATP + Hexadecanoate (n-C16:0) => AMP + Phosphatidylglycerol (dihexadecanoyl, n-C16:0) + Diphosphate  (cytosol)
   Genes: NP_635885.1 or NP_635897.1

79. Lysophospholipase L2 (2-acylglycerophosphoethanolamine, n-C16:1) (LPLIPAL2E161)
   2-Acyl-sn-glycero-3-phosphoethanolamine (n-C16:1) + H2O => Sn-Glycero-3-phosphoethanolamine + H+ + Hexadecenoate (n-C16:1)  (cytosol)
   Genes: NP_635892.1

80. 2-acyl-glycerophospho-ethanolamine acyltransferase (n-C16:1) (2AGPEAT161)
   2-Acyl-sn-glycero-3-phosphoethanolamine (n-C16:1) + ATP + Hexadecenoate (n-C16:1) => AMP + Phosphatidylethanolamine (dihexadec-9enoyl, n-C16:1) + Diphosphate  (cytosol)
   Genes: NP_635885.1 or NP_635897.1

81. 2-acyl-glycerophospho-glycerol acyltransferase (n-C16:1) (2AGPGAT161)
   2-Acyl-sn-glycero-3-phosphoglycerol (n-C16:1) + ATP + Hexadecenoate (n-C16:1) => AMP + Phosphatidylglycerol (dihexadec-9-enoyl, n-C16:1) + Diphosphate  (cytosol)
   Genes: NP_635885.1 or NP_635897.1

82. Lysophospholipase L2 (2-acylglycerophosphoethanolamine, n-C18:0) (LPLIPAL2E180), EC 3.1.1.5
   2-Acyl-sn-glycero-3-phosphoethanolamine (n-C18:0) + H2O => Sn-Glycero-3-phosphoethanolamine + H+ + Octadecanoate (n-C18:0)  (cytosol)
   Genes: NP_635892.1

83. 2-acyl-glycerophospho-ethanolamine acyltransferase (n-C18:0) (2AGPEAT180), EC 2.3.1.40
   2-Acyl-sn-glycero-3-phosphoethanolamine (n-C18:0) + ATP + Octadecanoate (n-C18:0) => AMP + Phosphatidylethanolamine (dioctadecanoyl, n-C18:0) + Diphosphate  (cytosol)
   Genes: NP_635885.1 or NP_635897.1

84. 2-acyl-glycerophospho-glycerol acyltransferase (n-C18:0) (2AGPGAT180)
   2-Acyl-sn-glycero-3-phosphoglycerol (n-C18:0) + ATP + Octadecanoate (n-C18:0) => AMP + Phosphatidylglycerol (dioctadecanoyl, n-C18:0) + Diphosphate  (cytosol)
   Genes: NP_635885.1 or NP_635897.1

85. Lysophospholipase L2 (2-acylglycerophosphoethanolamine, n-C18:1) (LPLIPAL2E181)
   2-Acyl-sn-glycero-3-phosphoethanolamine (n-C18:1) + H2O => Sn-Glycero-3-phosphoethanolamine + H+ + Octadecenoate (n-C18:1)  (cytosol)
   Genes: NP_635892.1

86. 2-acyl-glycerophospho-ethanolamine acyltransferase (n-C18:1) (2AGPEAT181)
   2-Acyl-sn-glycero-3-phosphoethanolamine (n-C18:1) + ATP + Octadecenoate (n-C18:1) => AMP + Phosphatidylethanolamine (dioctadec-11-enoyl, n-C18:1) + Diphosphate  (cytosol)
   Genes: NP_635885.1 or NP_635897.1

87. 2-acyl-glycerophospho-glycerol acyltransferase (n-C18:1) (2AGPGAT181)
   2-Acyl-sn-glycero-3-phosphoglycerol (n-C18:1) + ATP + Octadecenoate (n-C18:1) => AMP + Phosphatidylglycerol (dioctadec-11-enoyl, n-C18:1) + Diphosphate  (cytosol)
   Genes: NP_635885.1 or NP_635897.1

88. Lysophospholipase L2 (2-acylglycerophosphoglycerol, n-C12:0) (LPLIPAL2G120)
   2-Acyl-sn-glycero-3-phosphoglycerol (n-C12:0) + H2O => Dodecanoate (n-C12:0) + Glycerophosphoglycerol + H+  (cytosol)
   Genes: NP_635892.1

89. Glycerophosphodiester phosphodiesterase (Glycerophosphoglycerol) (GPDDA4), EC 3.1.4.46
   Glycerophosphoglycerol + H2O => Glycerol + Glycerol 3-phosphate + H+  (cytosol)
   Genes: NP_635447.1 or NP_636417.1 or NP_639395.1